Organism: Triticum turgidum
Source: MapMan bin assignment (PLAZA 5.0)

Genes assigned to this bin (2):
- TRITD4Av1G208930
- TRITD5Bv1G250980

MapMan bin: DNA damage response > nonhomologous end-joining (NHEJ) repair > Ku70-Ku80 helicase complex > component KU80
Identifier: 14.4.1.2
Parent bin: DNA damage response > nonhomologous end-joining (NHEJ) repair > Ku70-Ku80 helicase complex
